# Valine, leucine and isoleucine biosynthesis - Rivularia sp. PCC 7116
KEGG pathway riv00290
Organism: Rivularia sp. PCC 7116 (Prokaryotes > Bacteria > Cyanobacteriota > Rivularia)
Derived from the reference map by orthology, which does not show that the pathway is active here.
Class: Metabolism > Amino acid metabolism

## Valine/isoleucine biosynthesis, pyruvate => valine / 2-oxobutanoate => isoleucine (module M00019, complete in this genome)
1. Pyruvate => (S)-2-Acetolactate. (S)-2-Acetolactate + CO2 <=> 2 Pyruvate (R00226, EC 2.2.1.6). Catalysed by acetolactate synthase I/II/III large subunit: Riv7116_4053, Riv7116_4743, Riv7116_4803; acetolactate synthase I/III small subunit: Riv7116_0261.
2. (S)-2-Acetolactate <=> 3-Hydroxy-3-methyl-2-oxobutanoic acid (R05071, EC 1.1.1.86). Catalysed by ketol-acid reductoisomerase: Riv7116_0299.
3. 3-Hydroxy-3-methyl-2-oxobutanoic acid <=> (R)-2,3-Dihydroxy-3-methylbutanoate. (R)-2,3-Dihydroxy-3-methylbutanoate + NADP+ <=> 3-Hydroxy-3-methyl-2-oxobutanoic acid + NADPH + H+ (R04440, EC 1.1.1.86). Catalysed by ketol-acid reductoisomerase: Riv7116_0299.
* Alternative to steps 2-3: (S)-2-Acetolactate => (R)-2,3-Dihydroxy-3-methylbutanoate. (R)-2,3-Dihydroxy-3-methylbutanoate + NADP+ <=> (S)-2-Acetolactate + NADPH + H+ (R04439, EC 1.1.1.86). Catalysed by ketol-acid reductoisomerase: Riv7116_0299.
4. (R)-2,3-Dihydroxy-3-methylbutanoate => 3-Methyl-2-oxobutanoic acid. (R)-2,3-Dihydroxy-3-methylbutanoate <=> 3-Methyl-2-oxobutanoic acid + H2O (R04441, EC 4.2.1.9). Catalysed by dihydroxy-acid dehydratase: Riv7116_1328.
5. 3-Methyl-2-oxobutanoic acid => L-Valine. L-Valine + 2-Oxoglutarate <=> 3-Methyl-2-oxobutanoic acid + L-Glutamate (R01214, EC 2.6.1.42). Catalysed by branched-chain amino acid aminotransferase: Riv7116_0201.
6. New starting compound: 2-Oxobutanoate => (S)-2-Aceto-2-hydroxybutanoate. Pyruvate + 2-Oxobutanoate <=> (S)-2-Aceto-2-hydroxybutanoate + CO2 (R08648, EC 2.2.1.6). Catalysed by acetolactate synthase I/II/III large subunit: Riv7116_4053, Riv7116_4743, Riv7116_4803; acetolactate synthase I/III small subunit: Riv7116_0261.
7. (S)-2-Aceto-2-hydroxybutanoate <=> (R)-3-Hydroxy-3-methyl-2-oxopentanoate (R05069, EC 1.1.1.86). Catalysed by ketol-acid reductoisomerase: Riv7116_0299.
8. (R)-3-Hydroxy-3-methyl-2-oxopentanoate <=> (R)-2,3-Dihydroxy-3-methylpentanoate. (R)-2,3-Dihydroxy-3-methylpentanoate + NADP+ <=> (R)-3-Hydroxy-3-methyl-2-oxopentanoate + NADPH + H+ (R05068, EC 1.1.1.86). Catalysed by ketol-acid reductoisomerase: Riv7116_0299.
9. (R)-2,3-Dihydroxy-3-methylpentanoate => (S)-3-Methyl-2-oxopentanoic acid. (R)-2,3-Dihydroxy-3-methylpentanoate <=> (S)-3-Methyl-2-oxopentanoic acid + H2O (R05070, EC 4.2.1.9). Catalysed by dihydroxy-acid dehydratase: Riv7116_1328.
10. (S)-3-Methyl-2-oxopentanoic acid => L-Isoleucine. L-Isoleucine + 2-Oxoglutarate <=> (S)-3-Methyl-2-oxopentanoic acid + L-Glutamate (R02199, EC 2.6.1.42). Catalysed by branched-chain amino acid aminotransferase: Riv7116_0201.

## Leucine biosynthesis, 2-oxoisovalerate => 2-oxoisocaproate (module M00432, complete in this genome)
1. 3-Methyl-2-oxobutanoic acid + Acetyl-CoA => alpha-Isopropylmalate. alpha-Isopropylmalate + CoA <=> Acetyl-CoA + 3-Methyl-2-oxobutanoic acid + H2O (R01213, EC 2.3.3.13). Catalysed by 2-isopropylmalate synthase: Riv7116_0014, Riv7116_0526, Riv7116_2356.
2. alpha-Isopropylmalate <=> (2R,3S)-3-Isopropylmalate. alpha-Isopropylmalate <=> 2-Isopropylmaleate + H2O (R03968, EC 4.2.1.33). Catalysed by 3-isopropylmalate/(R)-2-methylmalate dehydratase large subunit: Riv7116_1658, Riv7116_4437; 3-isopropylmalate/(R)-2-methylmalate dehydratase small subunit: Riv7116_1659, Riv7116_4436. Then: (2R,3S)-3-Isopropylmalate <=> 2-Isopropylmaleate + H2O (R04001, EC 4.2.1.33). Catalysed by 3-isopropylmalate/(R)-2-methylmalate dehydratase large subunit: Riv7116_1658, Riv7116_4437; 3-isopropylmalate/(R)-2-methylmalate dehydratase small subunit: Riv7116_1659, Riv7116_4436.
3. (2R,3S)-3-Isopropylmalate => 4-Methyl-2-oxopentanoate. (2R,3S)-3-Isopropylmalate + NAD+ <=> (2S)-2-Isopropyl-3-oxosuccinate + NADH + H+ (R04426, EC 1.1.1.85). Catalysed by 3-isopropylmalate dehydrogenase: Riv7116_0430. Then: 4-Methyl-2-oxopentanoate + CO2 <=> (2S)-2-Isopropyl-3-oxosuccinate (R01652). Non-enzymatic.

## Isoleucine biosynthesis, pyruvate => 2-oxobutanoate (module M00535, partly present)
1. Pyruvate => (R)-2-Methylmalate. Reaction R07399. No gene is listed for this step.
2. (R)-2-Methylmalate => 2-Methylmaleate. (R)-2-Methylmalate <=> 2-Methylmaleate + H2O (R03896, EC 4.2.1.35). Catalysed by 3-isopropylmalate/(R)-2-methylmalate dehydratase large subunit: Riv7116_1658, Riv7116_4437; 3-isopropylmalate/(R)-2-methylmalate dehydratase small subunit: Riv7116_1659, Riv7116_4436.
3. 2-Methylmaleate => D-erythro-3-Methylmalate. 2-Methylmaleate + H2O <=> D-erythro-3-Methylmalate (R03898, EC 4.2.1.35). Catalysed by 3-isopropylmalate/(R)-2-methylmalate dehydratase large subunit: Riv7116_1658, Riv7116_4437; 3-isopropylmalate/(R)-2-methylmalate dehydratase small subunit: Riv7116_1659, Riv7116_4436.
4. D-erythro-3-Methylmalate => 2-Oxobutanoate. 2-Oxobutanoate + CO2 + NADH + H+ <=> D-erythro-3-Methylmalate + NAD+ (R00994, EC 1.1.1.85). Catalysed by 3-isopropylmalate dehydrogenase: Riv7116_0430.

## Further reactions
* L-Threonine => 2-Oxobutanoate. L-Threonine <=> 2-Oxobutanoate + Ammonia (R00996, EC 4.3.1.19). Catalysed by threonine dehydratase: Riv7116_5332.
* 3-Methyl-2-oxobutanoic acid <=> L-Valine. L-Valine + Pyruvate <=> 3-Methyl-2-oxobutanoic acid + L-Alanine (R01215, EC 2.6.1.66). Catalysed by valine--pyruvate aminotransferase: Riv7116_2023.
* 3-Methyl-2-oxobutanoic acid => L-Valine. L-Valine + H2O + NAD+ <=> 3-Methyl-2-oxobutanoic acid + Ammonia + NADH + H+ (R01434, EC 1.4.1.9). Catalysed by leucine dehydrogenase: Riv7116_1653, Riv7116_1899.
* (S)-3-Methyl-2-oxopentanoic acid => L-Isoleucine. L-Isoleucine + NAD+ + H2O <=> (S)-3-Methyl-2-oxopentanoic acid + Ammonia + NADH + H+ (R02196, EC 1.4.1.9). Catalysed by leucine dehydrogenase: Riv7116_1653, Riv7116_1899.
* L-Leucine <=> 4-Methyl-2-oxopentanoate. L-Leucine + H2O + NAD+ <=> 4-Methyl-2-oxopentanoate + Ammonia + NADH + H+ (R01088, EC 1.4.1.9). Catalysed by leucine dehydrogenase: Riv7116_1653, Riv7116_1899.
* L-Leucine <=> 4-Methyl-2-oxopentanoate. L-Leucine + 2-Oxoglutarate <=> 4-Methyl-2-oxopentanoate + L-Glutamate (R01090, EC 2.6.1.42). Catalysed by branched-chain amino acid aminotransferase: Riv7116_0201.

## Compounds on the reference map, across all species
Pyruvate; Acetyl-CoA; 2-Oxobutanoate; L-Leucine; 3-Methyl-2-oxobutanoic acid; L-Valine; L-Threonine; 4-Methyl-2-oxopentanoate; L-Isoleucine; (S)-3-Methyl-2-oxopentanoic acid; 2-Methylmaleate; alpha-Isopropylmalate; (R)-2-Methylmalate; 2-Isopropylmaleate; 3-Hydroxy-3-methyl-2-oxobutanoic acid; (2S)-2-Isopropyl-3-oxosuccinate; (R)-2,3-Dihydroxy-3-methylbutanoate; (2R,3S)-3-Isopropylmalate; (S)-2-Aceto-2-hydroxybutanoate; (R)-2,3-Dihydroxy-3-methylpentanoate; (S)-2-Acetolactate; D-erythro-3-Methylmalate; (R)-3-Hydroxy-3-methyl-2-oxopentanoate

## Modules complete in this genome
* Valine/isoleucine biosynthesis, pyruvate => valine / 2-oxobutanoate => isoleucine (M00019)
* Isoleucine biosynthesis, threonine => 2-oxobutanoate => isoleucine (M00570)
* Leucine biosynthesis, 2-oxoisovalerate => 2-oxoisocaproate (M00432)

## Related pathways
* Glycine, serine and threonine metabolism; Valine, leucine and isoleucine degradation; Pyruvate metabolism
